One subsystem of AGORA2 Bacteroides salyersiae CL02T12C01, a genome-scale metabolic model of Bacteroides salyersiae CL02T12C01, version 2.01: 8 reactions and 20 genes.

- Apigenin 7-O-beta-D-glucoside + UDP-apiose ⇌ Apigenin 7-O-[beta-D-apiosyl-(1->2)-beta-D-glucoside] + H+ + UDP in the cytosol. UDP-apiose:apigenin 7-O-beta-D-glucoside 2-O-beta-D-apiofuranosyltransferase, encoded by HMPREF1071_RS15075.
- Arabinotriose + 2 H2O → 3 L-arabinose in the periplasm. arabinotriose arabinosidase, periplasmatic, no gene assigned.
- L-arabinose + ATP ⇌ ADP + beta-L-Arabinose 1-phosphate in the cytosol. ATP:L-arabinose 1-phosphotransferase, encoded by rhaB [WP_025819182.1] or HMPREF1071_RS04740.
- H2O + Stachyose ⇌ D-Galactose + Raffinose in the cytosol. a-galactosidase (stachyose) (EC 3.2.1.22), encoded by RB604_RS02675 [WP_007479932.1] or HMPREF1071_RS09960 or HMPREF1071_RS16865 or HMPREF1071_RS07010. MetaNetX MNXR35877.
- H2O + Raffinose → D-Galactose + Sucrose in the cytosol. Raffinose galactohydrolase (EC 3.2.1.22), encoded by HMPREF1071_RS09960 or RB604_RS02675 [WP_007479932.1] or HMPREF1071_RS16865 or HMPREF1071_RS07010. MetaNetX MNXR32322.
- H2O + Sucrose → D-Fructose + D-glucose in the cytosol. sucrose hydrolyzing enzyme (EC 3.2.1.26), encoded by (HMPREF1071_RS06275 or HMPREF1071_RS22405 or HMPREF1071_RS04705 or HMPREF1071_RS04710 or HMPREF1071_RS04700 or RB604_RS07975 [WP_044093554.1] or RB604_RS07990 [WP_044093553.1] or RB604_RS05885 [WP_007479090.1]) or (WP_044093780.1 or HMPREF1071_RS07465 or RB604_RS04855 [WP_005927651.1] or HMPREF1071_RS14970). MetaNetX MNXR93687.
- H2O + Raffinose → D-Fructose + Melibiose in the cytosol. raffinose hydrolyzing enzyme (EC 3.2.1.26), encoded by HMPREF1071_RS16750. MetaNetX MNXR84097.
- H2O + Melibiose → D-Galactose + D-glucose in the cytosol. a-galactosidase (melibiose) (EC 3.2.1.22), encoded by HMPREF1071_RS16865 or HMPREF1071_RS09960 or RB604_RS02675 [WP_007479932.1] or HMPREF1071_RS07010. MetaNetX MNXR93706.

Genes: HMPREF1071_RS15075, rhaB, HMPREF1071_RS04740, HMPREF1071_RS16865, HMPREF1071_RS09960, RB604_RS02675, HMPREF1071_RS07010, HMPREF1071_RS16750, HMPREF1071_RS06275, HMPREF1071_RS22405, HMPREF1071_RS04705, HMPREF1071_RS04710, HMPREF1071_RS04700, RB604_RS07975, RB604_RS07990, RB604_RS05885, WP_044093780.1, HMPREF1071_RS07465, RB604_RS04855, HMPREF1071_RS14970

Subsystem: Plant polysaccharide degradation